LPS lipid A biosynthesis in Marilutibacter maris

Class: Bacterial outer membrane biogenesis. Proteins placed by automatic annotation (unreviewed entries).

Member: UDP-N-acetylglucosamine diphosphorylase (EC 2.7.7.23); glucosamine-1-phosphate N-acetyltransferase (EC 2.3.1.157). Genes: glmU (C9I47_2875, A0A2U9TB12)
  N-acetyl-alpha-D-glucosamine 1-phosphate + UTP + H(+) = UDP-N-acetyl-alpha-D-glucosamine + diphosphate [RHEA:13509]
  alpha-D-glucosamine 1-phosphate + acetyl-CoA = N-acetyl-alpha-D-glucosamine 1-phosphate + CoA + H(+) [RHEA:13725]
Member: UDP-3-O-(3-hydroxymyristoyl)glucosamine N-acyltransferase (EC 2.3.1.191). Genes: lpxD (C9I47_1106, A0A2U9T2U9)
  a UDP-3-O-[(3R)-3-hydroxyacyl]-alpha-D-glucosamine + a (3R)-hydroxyacyl-[ACP] = a UDP-2-N,3-O-bis[(3R)-3-hydroxyacyl]-alpha-D-glucosamine + holo-[ACP] + H(+) [RHEA:53836]
Member: lipid-A-disaccharide synthase (EC 2.4.1.182). Genes: lpxB (C9I47_1103, A0A2U9TF06)
  a lipid X + a UDP-2-N,3-O-bis[(3R)-3-hydroxyacyl]-alpha-D-glucosamine = a lipid A disaccharide + UDP + H(+) [RHEA:67828]
